Organism: Hyphomonas beringensis. Proteins placed by automatic annotation (unreviewed entries).

Sub-pathway: L-serine from 3-phospho-D-glycerate
Step 1 of 3: phosphoglycerate dehydrogenase (EC 1.1.1.95); 2-oxoglutarate reductase (EC 1.1.1.399). Genes: HY29_14675 (A0A062U7M5)
  (2R)-3-phosphoglycerate + NAD(+) = 3-phosphooxypyruvate + NADH + H(+) [RHEA:12641]
  (R)-2-hydroxyglutarate + NAD(+) = 2-oxoglutarate + NADH + H(+) [RHEA:49612]
Step 2 of 3: phosphoserine transaminase (EC 2.6.1.52). Genes: HY29_14680 (A0A062U965)
  O-phospho-L-serine + 2-oxoglutarate = 3-phosphooxypyruvate + L-glutamate [RHEA:14329]
Step 3 of 3: phosphoserine phosphatase (EC 3.1.3.3). Genes: HY29_08720 (A0A062UIF3)
  O-phospho-D-serine + H2O = D-serine + phosphate [RHEA:24873]
  O-phospho-L-serine + H2O = L-serine + phosphate [RHEA:21208]

Pathway: L-serine biosynthesis (amino-acid biosynthesis) in Hyphomonas beringensis.
